Isomerases: isomerases altering macromolecular conformation (EC 5.6) in the metabolic network rhea_STAAN of Staphylococcus aureus (strain N315)

- ADP + H(+) + phosphate <=> ATP + H2O [generic compartment 1]. Genes: SA0828 or SA1885 or SA1684 or SA1721 or SA1070 or SA1467. EC 5.6.2.4, 3.6.4.13, 3.6.4.12, 3.6.1.15
